A KEGG organism pathway
Organism: Nocardia brasiliensis (Prokaryotes > Bacteria > Actinomycetota > Nocardia)
Genes are placed on KEGG's reference pathway by orthology. The organism may not use every step.

## Reaction sequence 1 (genes listed for only part of it)
1. GTP => Formamidopyrimidine nucleoside triphosphate. GTP + H2O <=> Formamidopyrimidine nucleoside triphosphate (R00428, EC 3.5.4.16). Catalysed by GTP cyclohydrolase IA: folE (O3I_002220).
2. Formamidopyrimidine nucleoside triphosphate => 2,5-Diaminopyrimidine nucleoside triphosphate. Formamidopyrimidine nucleoside triphosphate + H2O <=> 2,5-Diaminopyrimidine nucleoside triphosphate + Formate (R05046, EC 3.5.4.16). Catalysed by GTP cyclohydrolase IA: folE.
3. 2,5-Diaminopyrimidine nucleoside triphosphate <=> 2,5-Diamino-6-(5'-triphosphoryl-3',4'-trihydroxy-2'-oxopentyl)-amino-4-oxopyrimidine (R05048, EC 3.5.4.16). Catalysed by GTP cyclohydrolase IA: folE.
4. 2,5-Diamino-6-(5'-triphosphoryl-3',4'-trihydroxy-2'-oxopentyl)-amino-4-oxopyrimidine => 7,8-Dihydroneopterin 3'-triphosphate. 7,8-Dihydroneopterin 3'-triphosphate + H2O <=> 2,5-Diamino-6-(5'-triphosphoryl-3',4'-trihydroxy-2'-oxopentyl)-amino-4-oxopyrimidine (R04639, EC 3.5.4.16). Catalysed by GTP cyclohydrolase IA: folE.
5. 7,8-Dihydroneopterin 3'-triphosphate => Dihydroneopterin phosphate. Reaction R04638. No gene is listed for this step.
6. Dihydroneopterin phosphate => 7,8-Dihydroneopterin. Reaction R04621. No gene is listed for this step.
Alternative to steps 5-6: 7,8-Dihydroneopterin 3'-triphosphate => 7,8-Dihydroneopterin. 7,8-Dihydroneopterin 3'-triphosphate + 3 H2O <=> 7,8-Dihydroneopterin + 3 Orthophosphate (R04620, EC 3.1.3.1). Catalysed by alkaline phosphatase: O3I_034135; alkaline phosphatase D: O3I_005360, O3I_011415, O3I_028470.
7. 7,8-Dihydroneopterin => 6-(Hydroxymethyl)-7,8-dihydropterin. 7,8-Dihydroneopterin <=> Glycolaldehyde + 6-(Hydroxymethyl)-7,8-dihydropterin (R03504, EC 4.1.2.25). Catalysed by 7,8-dihydroneopterin aldolase/epimerase/oxygenase: O3I_002230.
8. 6-(Hydroxymethyl)-7,8-dihydropterin => 6-Hydroxymethyl-7,8-dihydropterin diphosphate. ATP + 6-(Hydroxymethyl)-7,8-dihydropterin <=> AMP + 6-Hydroxymethyl-7,8-dihydropterin diphosphate (R03503, EC 2.7.6.3). Catalysed by 2-amino-4-hydroxy-6-hydroxymethyldihydropteridine diphosphokinase: O3I_002235.
9. From the product of step 7: 6-(Hydroxymethyl)-7,8-dihydropterin => Dihydropteroate. 6-(Hydroxymethyl)-7,8-dihydropterin + 4-Aminobenzoate <=> Dihydropteroate + H2O (R03066, EC 2.5.1.15). Catalysed by dihydropteroate synthase: O3I_002225.
10. From the product of step 8: 6-Hydroxymethyl-7,8-dihydropterin diphosphate => Dihydropteroate. 6-Hydroxymethyl-7,8-dihydropterin diphosphate + 4-Aminobenzoate <=> Diphosphate + Dihydropteroate (R03067, EC 2.5.1.15). Catalysed by dihydropteroate synthase: O3I_002225.
11. Dihydropteroate => Dihydrofolate. ATP + Dihydropteroate + L-Glutamate <=> ADP + Orthophosphate + Dihydrofolate (R02237, EC 6.3.2.12, 6.3.2.17). Catalysed by dihydrofolate synthase / folylpolyglutamate synthase: O3I_009015.
12. Dihydrofolate <=> Tetrahydrofolate. Tetrahydrofolate + NAD+ <=> Dihydrofolate + NADH + H+ (R00936, EC 1.5.1.3). Catalysed by dihydrofolate reductase: O3I_037805. Alternatively: Tetrahydrofolate + NADP+ <=> Dihydrofolate + NADPH + H+ (R00939, EC 1.5.1.3). Catalysed by dihydrofolate reductase: O3I_037805.

## Reaction sequence 2 (genes listed for only part of it)
1. GTP => Formamidopyrimidine nucleoside triphosphate. Reaction R00428 (folE), as in step 1 of reaction sequence 1.
2. Formamidopyrimidine nucleoside triphosphate => 2,5-Diaminopyrimidine nucleoside triphosphate. Reaction R05046 (folE), as in step 2 of reaction sequence 1.
3. 2,5-Diaminopyrimidine nucleoside triphosphate => 2,5-Diamino-6-(5'-triphosphoryl-3',4'-trihydroxy-2'-oxopentyl)-amino-4-oxopyrimidine. Reaction R05048 (folE), as in step 3 of reaction sequence 1.
4. 2,5-Diamino-6-(5'-triphosphoryl-3',4'-trihydroxy-2'-oxopentyl)-amino-4-oxopyrimidine => 7,8-Dihydroneopterin 3'-triphosphate. Reaction R04639 (folE), as in step 4 of reaction sequence 1.
5. 7,8-Dihydroneopterin 3'-triphosphate => 6-Carboxy-5,6,7,8-tetrahydropterin. 7,8-Dihydroneopterin 3'-triphosphate + H2O <=> 6-Carboxy-5,6,7,8-tetrahydropterin + Acetaldehyde + Triphosphate (R09959, EC 4.1.2.50). Catalysed by 6-pyruvoyltetrahydropterin/6-carboxytetrahydropterin synthase: O3I_023505.
6. 6-Carboxy-5,6,7,8-tetrahydropterin => 7-Carboxy-7-carbaguanine. 6-Carboxy-5,6,7,8-tetrahydropterin <=> 7-Carboxy-7-carbaguanine + Ammonia (R10002, EC 4.3.99.3). Catalysed by 7-carboxy-7-deazaguanine synthase: O3I_023500.
7. 7-Carboxy-7-carbaguanine => 7-Cyano-7-carbaguanine. 2 ATP + Ammonia + 7-Carboxy-7-carbaguanine <=> 2 AMP + 2 Diphosphate + 7-Cyano-7-carbaguanine (R09978, EC 6.3.4.20). Catalysed by 7-cyano-7-deazaguanine synthase: O3I_023490.
8. 7-Cyano-7-carbaguanine => 7-Aminomethyl-7-carbaguanine. Reaction R07605. No gene is listed for this step.

## Reaction sequence 3 (genes listed for only part of it)
1. GTP => (8S)-3',8-Cyclo-7,8-dihydroguanosine 5'-triphosphate. GTP + S-Adenosyl-L-methionine + Reduced acceptor <=> (8S)-3',8-Cyclo-7,8-dihydroguanosine 5'-triphosphate + 5'-Deoxyadenosine + L-Methionine + Acceptor (R09394, EC 4.1.99.22). Catalysed by GTP 3',8-cyclase: moaA (O3I_032395).
2. (8S)-3',8-Cyclo-7,8-dihydroguanosine 5'-triphosphate => Precursor Z. (8S)-3',8-Cyclo-7,8-dihydroguanosine 5'-triphosphate + H2O <=> Precursor Z + Diphosphate (R11372, EC 4.6.1.17). Catalysed by cyclic pyranopterin monophosphate synthase: moaC (O3I_032405).
3. Precursor Z => Molybdopterin. Precursor Z + 2 Thiocarboxy-[sulfur-carrier protein] <=> Molybdopterin + 2 Sulfur-carrier protein (R09395, EC 2.8.1.12). Catalysed by molybdopterin synthase catalytic subunit: O3I_032410.
4. Molybdopterin => Adenylated molybdopterin. Reaction R09726. No gene is listed for this step.
5. Adenylated molybdopterin => Molybdoenzyme molybdenum cofactor. Adenylated molybdopterin + Molybdate <=> Molybdoenzyme molybdenum cofactor + AMP + H2O (R09735, EC 2.10.1.1). Catalysed by molybdopterin molybdotransferase: O3I_032400, O3I_037455.

## Further reactions
GTP => 2,5-Diamino-6-(5-phospho-D-ribosylamino)pyrimidin-4(3H)-one. GTP + 4 H2O <=> Formate + 2,5-Diamino-6-(5-phospho-D-ribosylamino)pyrimidin-4(3H)-one + 2 Orthophosphate (R00425, EC 3.5.4.25). Catalysed by GTP cyclohydrolase II: O3I_021075, O3I_021080; 3,4-dihydroxy 2-butanone 4-phosphate synthase / GTP cyclohydrolase II: O3I_028110.
7,8-Dihydroneopterin 3'-triphosphate => 6-Pyruvoyltetrahydropterin. 7,8-Dihydroneopterin 3'-triphosphate <=> 6-Pyruvoyltetrahydropterin + Triphosphate (R04286, EC 4.2.3.12). Catalysed by 6-pyruvoyltetrahydropterin/6-carboxytetrahydropterin synthase: O3I_023505.
7,8-Dihydroneopterin => 7,8-Dihydroxanthopterin. 7,8-Dihydroneopterin + Oxygen <=> 7,8-Dihydroxanthopterin + Formate + Glycolaldehyde (R11037, EC 1.13.11.81). Catalysed by 7,8-dihydroneopterin aldolase/epimerase/oxygenase: O3I_002230.
7,8-Dihydroneopterin <=> 7,8-Dihydromonapterin (R11073, EC 5.1.99.8). Catalysed by 7,8-dihydroneopterin aldolase/epimerase/oxygenase: O3I_002230.
Dihydrofolate <=> Folate. Dihydrofolate + NAD+ <=> Folate + NADH + H+ (R02235, EC 1.5.1.3). Catalysed by dihydrofolate reductase: O3I_037805.
Folate => Tetrahydrofolate. Tetrahydrofolate + 2 NAD+ <=> Folate + 2 NADH + 2 H+ (R00937, EC 1.5.1.3). Catalysed by dihydrofolate reductase: O3I_037805.
Tetrahydrofolate <=> THF-L-glutamate. ATP + Tetrahydrofolate + L-Glutamate <=> ADP + Orthophosphate + THF-L-glutamate (R00942, EC 6.3.2.17). Catalysed by dihydrofolate synthase / folylpolyglutamate synthase: O3I_009015.
Folate => Tetrahydrofolate. Tetrahydrofolate + 2 NADP+ <=> Folate + 2 NADPH + 2 H+ (R00940, EC 1.5.1.3). Catalysed by dihydrofolate reductase: O3I_037805.
Dihydrofolate <=> Folate. Dihydrofolate + NADP+ <=> Folate + NADPH + H+ (R02236, EC 1.5.1.3). Catalysed by dihydrofolate reductase: O3I_037805.
Tetrahydrobiopterin => 4a-Hydroxytetrahydrobiopterin. L-Phenylalanine + Tetrahydrobiopterin + Oxygen <=> L-Tyrosine + 4a-Hydroxytetrahydrobiopterin (R07211, EC 1.14.16.1). Catalysed by phenylalanine-4-hydroxylase: phhA (O3I_005335).
4a-Hydroxytetrahydrobiopterin => Dihydrobiopterin. 4a-Hydroxytetrahydrobiopterin <=> Dihydrobiopterin + H2O (R04734, EC 4.2.1.96). Catalysed by 4a-hydroxytetrahydrobiopterin dehydratase: phhB (O3I_035960).
7,8-Dihydrobiopterin => Tetrahydrobiopterin. Tetrahydrobiopterin + NADP+ <=> 7,8-Dihydrobiopterin + NADPH + H+ (R11765, EC 1.5.1.3). Catalysed by dihydrofolate reductase: O3I_037805.
Chorismate => 4-Amino-4-deoxychorismate. Chorismate + L-Glutamine <=> 4-Amino-4-deoxychorismate + L-Glutamate (R01716, EC 2.6.1.85). Catalysed by para-aminobenzoate synthetase component II: O3I_000115; para-aminobenzoate synthetase: O3I_010370.
4-Amino-4-deoxychorismate => 4-Aminobenzoate. 4-Amino-4-deoxychorismate <=> 4-Aminobenzoate + Pyruvate (R05553, EC 4.1.3.38). Catalysed by 4-amino-4-deoxychorismate lyase: O3I_003275.
THF-polyglutamate <=> THF-polyglutamate. ATP + THF-polyglutamate(n) + L-Glutamate <=> ADP + Orthophosphate + THF-polyglutamate(n+1) (R04241, EC 6.3.2.17). Catalysed by dihydrofolate synthase / folylpolyglutamate synthase: O3I_009015.

## Other genes on the map
[EC:3.1.3.1]

This pathway is Folate biosynthesis - Nocardia brasiliensis.
KEGG pathway nbr00790
Class: Metabolism > Metabolism of cofactors and vitamins

## Modules complete in this genome
Tetrahydrofolate biosynthesis, GTP => THF (M00126)
